Multi-process regulation > ppGpp (hyperphosphorylated guanylate) signalling > ppGpp hydrolase (RSH1)
Vaccinium macrocarpon, MapMan bin assignment (PLAZA 5.0)

Identifier: 27.13.3
Parent bin: Multi-process regulation > ppGpp (hyperphosphorylated guanylate) signalling

Genes assigned to this bin (1):
- vmacro15139
